A KEGG organism pathway
Organism: Nocardioides faecalis (Prokaryotes > Bacteria > Actinomycetota > Nocardioides)
Derived from the reference map by orthology, which does not show that the pathway is active here.

[Reactions]
L-Aspartate => 4-Phospho-L-aspartate. ATP + L-Aspartate <=> ADP + 4-Phospho-L-aspartate (R00480, EC 2.7.2.4). Catalysed by aspartate kinase: KG111_01465.
Sulfate => Adenylyl sulfate. ATP + Sulfate <=> Diphosphate + Adenylyl sulfate (R00529, EC 2.7.7.4). Catalysed by sulfate adenylyltransferase subunit 1: KG111_15595; sulfate adenylyltransferase subunit 2: cysD (KG111_15590).
Pyruvate + L-Aspartate 4-semialdehyde => (2S,4S)-4-Hydroxy-2,3,4,5-tetrahydrodipicolinate. L-Aspartate 4-semialdehyde + Pyruvate <=> (2S,4S)-4-Hydroxy-2,3,4,5-tetrahydrodipicolinate + H2O (R10147, EC 4.3.3.7). Catalysed by 4-hydroxy-tetrahydrodipicolinate synthase: dapA (KG111_07355).
(2S,4S)-4-Hydroxy-2,3,4,5-tetrahydrodipicolinate => 2,3,4,5-Tetrahydrodipicolinate. 2,3,4,5-Tetrahydrodipicolinate + NAD+ + H2O <=> (2S,4S)-4-Hydroxy-2,3,4,5-tetrahydrodipicolinate + NADH + H+ (R04198, EC 1.17.1.8). Catalysed by 4-hydroxy-tetrahydrodipicolinate reductase: KG111_11270.
(2S,4S)-4-Hydroxy-2,3,4,5-tetrahydrodipicolinate => 2,3,4,5-Tetrahydrodipicolinate. 2,3,4,5-Tetrahydrodipicolinate + NADP+ + H2O <=> (2S,4S)-4-Hydroxy-2,3,4,5-tetrahydrodipicolinate + NADPH + H+ (R04199, EC 1.17.1.8). Catalysed by 4-hydroxy-tetrahydrodipicolinate reductase: KG111_11270.

[Other genes on the map]
KG111_01470: aspartate-semialdehyde dehydrogenase [K00133; EC 1.2.1.11]

This pathway is Monobactam biosynthesis - Nocardioides faecalis.
KEGG pathway nfc00261
Class: Metabolism > Biosynthesis of other secondary metabolites
